# Glutathione metabolism - Psychroserpens ponticola
KEGG pathway ppon00480
Organism: Psychroserpens ponticola (Prokaryotes > Bacteria > Bacteroidota > Psychroserpens)
Genes are placed on KEGG's reference pathway by orthology. The organism may not use every step.
Class: Metabolism > Metabolism of other amino acids

Reactions
  gamma-L-Glutamyl-L-cysteine => Glutathione. ATP + gamma-L-Glutamyl-L-cysteine + Glycine <=> ADP + Orthophosphate + Glutathione (R00497, EC 6.3.2.3). Catalysed by glutathione synthase: gshB (MUN68_007110).
  5-Oxoproline => L-Glutamate. ATP + 5-Oxoproline + 2 H2O <=> ADP + Orthophosphate + L-Glutamate (R00251, EC 3.5.2.9). Catalysed by 5-oxoprolinase (ATP-hydrolysing) subunit A: pxpA (MUN68_010090); 5-oxoprolinase (ATP-hydrolysing) subunit C: MUN68_010080.
  Glutathione => Glutathione disulfide. Hydrogen peroxide + 2 Glutathione <=> Glutathione disulfide + 2 H2O (R00274, EC 1.11.1.9). Catalysed by glutathione peroxidase: MUN68_010745.
  Glutathione => Cys-Gly + L-Glutamate. Glutathione + H2O <=> Cys-Gly + L-Glutamate (R00494, EC 3.4.19.13). Catalysed by gamma-glutamyltranspeptidase / glutathione hydrolase: ggt (MUN68_008140).
  Cys-Gly => Glycine + L-Cysteine. Cys-Gly + H2O <=> L-Cysteine + Glycine (R00899, EC 3.4.13.-). Catalysed by dipeptidase D: MUN68_011710.
  Glutathione + L-Amino acid => (5-L-Glutamyl)-L-amino acid + Cys-Gly. Glutathione + L-Amino acid <=> Cys-Gly + (5-L-Glutamyl)-L-amino acid (R01262, EC 2.3.2.2). Catalysed by gamma-glutamyltranspeptidase / glutathione hydrolase: ggt.
  R-S-Glutathione => R-S-Cysteinylglycine + L-Glutamate. R-S-Glutathione + H2O <=> R-S-Cysteinylglycine + L-Glutamate (R03916, EC 2.3.2.2). Catalysed by gamma-glutamyltranspeptidase / glutathione hydrolase: ggt.
  R-S-Cysteinylglycine => S-Substituted L-cysteine + Glycine. R-S-Cysteinylglycine + H2O <=> S-Substituted L-cysteine + Glycine (R04951, EC 3.4.13.-). Catalysed by dipeptidase D: MUN68_011710.
  NADP+ => NADPH. Isocitrate + NADP+ <=> 2-Oxoglutarate + CO2 + NADPH + H+ (R00267, EC 1.1.1.42). Catalysed by isocitrate dehydrogenase: MUN68_004825.
  NADP+ => NADPH. 6-Phospho-D-gluconate + NADP+ <=> D-Ribulose 5-phosphate + CO2 + NADPH + H+ (R01528, EC 1.1.1.44). Catalysed by 6-phosphogluconate dehydrogenase: gndA (MUN68_012570).
